Phenazine biosynthesis - Leisingera caerulea
KEGG pathway lcae00405
Organism: Leisingera caerulea (Prokaryotes > Bacteria > Alphaproteobacteria > Leisingera)
Genes are placed on KEGG's reference pathway by orthology. The organism may not use every step.
Class: Metabolism > Biosynthesis of other secondary metabolites

Reactions:
- 5-Methylphenazine-1-carboxylate => Pyocyanine. 5-Methylphenazine-1-carboxylate + NADH + Oxygen <=> Pyocyanine + NAD+ + CO2 + H2O (R11346, EC 1.14.13.218). Catalysed by 5-methylphenazine-1-carboxylate 1-monooxygenase: K3721_16725.
- Chorismate => Anthranilate. Chorismate + L-Glutamine <=> Anthranilate + Pyruvate + L-Glutamate (R00986, EC 4.1.3.27). Catalysed by anthranilate synthase component I: trpE (K3721_08220); anthranilate synthase component II: K3721_08210.
- Phenazine-1-carboxylate => 1-Hydroxyphenazine. Phenazine-1-carboxylate + NADH + Oxygen + H+ <=> 1-Hydroxyphenazine + NAD+ + CO2 + H2O (R11578, EC 1.14.13.218). Catalysed by 5-methylphenazine-1-carboxylate 1-monooxygenase: K3721_16725.
